Pathway: Lipoic acid metabolism - Jeotgalibaca dankookensis
KEGG pathway jda00785
Organism: Jeotgalibaca dankookensis (Prokaryotes > Bacteria > Bacilli > Jeotgalibaca)
Derived from the reference map by orthology, which does not show that the pathway is active here.
Class: Metabolism > Metabolism of cofactors and vitamins

Pyruvate oxidation, pyruvate => acetyl-CoA (module M00307, complete in this genome):
(1) Pyruvate + Thiamin diphosphate => 2-(alpha-Hydroxyethyl)thiamine diphosphate. Pyruvate + Thiamin diphosphate <=> 2-(alpha-Hydroxyethyl)thiamine diphosphate + CO2 (R00014, EC 1.2.4.1). Catalysed by pyruvate dehydrogenase E1 component subunit alpha: pdhA (BW727_100507); pyruvate dehydrogenase E1 component subunit beta: pdhB (BW727_100508).
(2) 2-(alpha-Hydroxyethyl)thiamine diphosphate + Enzyme N6-(lipoyl)lysine <=> [Dihydrolipoyllysine-residue acetyltransferase] S-acetyldihydrolipoyllysine + Thiamin diphosphate (R03270, EC 1.2.4.1). Catalysed by pyruvate dehydrogenase E1 component subunit alpha: pdhA; pyruvate dehydrogenase E1 component subunit beta: pdhB.
(3) [Dihydrolipoyllysine-residue acetyltransferase] S-acetyldihydrolipoyllysine => Acetyl-CoA + Enzyme N6-(dihydrolipoyl)lysine. Acetyl-CoA + Enzyme N6-(dihydrolipoyl)lysine <=> CoA + [Dihydrolipoyllysine-residue acetyltransferase] S-acetyldihydrolipoyllysine (R02569, EC 2.3.1.12). Catalysed by pyruvate dehydrogenase E2 component (dihydrolipoyllysine-residue acetyltransferase): pdhC_1 (BW727_100509).
Alternative to steps 1-3: Pyruvate => Acetyl-CoA. Pyruvate + CoA + NAD+ <=> Acetyl-CoA + CO2 + NADH + H+ (R00209, EC 1.2.1.104). Catalysed by pyruvate dehydrogenase E1 component subunit alpha: pdhA; pyruvate dehydrogenase E1 component subunit beta: pdhB; dihydrolipoyl dehydrogenase: pdhD (BW727_100510), lpd (BW727_101906); pyruvate dehydrogenase E2 component (dihydrolipoyllysine-residue acetyltransferase): pdhC_1.
(4) Enzyme N6-(dihydrolipoyl)lysine <=> Enzyme N6-(lipoyl)lysine. Enzyme N6-(dihydrolipoyl)lysine + NAD+ <=> Enzyme N6-(lipoyl)lysine + NADH + H+ (R07618, EC 1.8.1.4). Catalysed by dihydrolipoyl dehydrogenase: pdhD, lpd.

Glycine cleavage system (module M00621, complete in this genome):
(1) Glycine + Lipoylprotein <=> [Protein]-S8-aminomethyldihydrolipoyllysine + CO2 (R03425, EC 1.4.4.2). Catalysed by glycine cleavage system P protein (glycine dehydrogenase) subunit 1: gcvPA (BW727_101198); glycine cleavage system P protein (glycine dehydrogenase) subunit 2: gcvPB (BW727_101197).
(2) [Protein]-S8-aminomethyldihydrolipoyllysine + Tetrahydrofolate <=> Dihydrolipoylprotein + 5,10-Methylenetetrahydrofolate + Ammonia (R04125, EC 2.1.2.10). Catalysed by glycine cleavage system T protein (aminomethyltransferase): gcvT (BW727_101200).
(3) Dihydrolipoylprotein <=> Lipoylprotein. Dihydrolipoylprotein + NAD+ <=> Lipoylprotein + NADH + H+ (R03815, EC 1.8.1.4). Catalysed by dihydrolipoyl dehydrogenase: pdhD, lpd.
(4) From the substrate of step 2: Glycine + Tetrahydrofolate => Ammonia + 5,10-Methylenetetrahydrofolate. Glycine + Tetrahydrofolate + NAD+ <=> 5,10-Methylenetetrahydrofolate + Ammonia + CO2 + NADH + H+ (R01221, EC 1.4.1.27). Catalysed by glycine cleavage system P protein (glycine dehydrogenase) subunit 1: gcvPA; glycine cleavage system P protein (glycine dehydrogenase) subunit 2: gcvPB; dihydrolipoyl dehydrogenase: pdhD, lpd; glycine cleavage system T protein (aminomethyltransferase): gcvT; glycine cleavage system H protein: BW727_101032, gcvH (BW727_101199).

Further reactions:
Dihydrolipoylprotein => Enzyme N6-(dihydrolipoyl)lysine. Dihydrolipoylprotein + Lipoyl-carrier protein E2 <=> Glycine cleavage system H + Enzyme N6-(dihydrolipoyl)lysine (R12432, EC 2.3.1.204). Catalysed by lipoyl-[GcvH]:protein N-lipoyltransferase: lipL (BW727_101697).
Links Enzyme N6-(dihydrolipoyl)lysine + 2-Methylpropanoyl-CoA and [Dihydrolipoyllysine-residue (2-methylpropanoyl)transferase] S-(2-methylpropanoyl)dihydrolipoyllysine. 2-Methylpropanoyl-CoA + Enzyme N6-(dihydrolipoyl)lysine <=> CoA + [Dihydrolipoyllysine-residue (2-methylpropanoyl)transferase] S-(2-methylpropanoyl)dihydrolipoyllysine (R02662, EC 2.3.1.168). Catalysed by 2-oxoisovalerate dehydrogenase E2 component (dihydrolipoyl transacylase): pdhC_2 (BW727_101909).
Links Enzyme N6-(dihydrolipoyl)lysine + (S)-2-Methylbutanoyl-CoA and [Dihydrolipoyllysine-residue (2-methylpropanoyl)transferase] S-(2-methylbutanoyl)dihydrolipoyllysine. (S)-2-Methylbutanoyl-CoA + Enzyme N6-(dihydrolipoyl)lysine <=> CoA + [Dihydrolipoyllysine-residue (2-methylpropanoyl)transferase] S-(2-methylbutanoyl)dihydrolipoyllysine (R03174, EC 2.3.1.168). Catalysed by 2-oxoisovalerate dehydrogenase E2 component (dihydrolipoyl transacylase): pdhC_2.
Links Enzyme N6-(dihydrolipoyl)lysine + 3-Methylbutanoyl-CoA and [Dihydrolipoyllysine-residue (2-methylpropanoyl)transferase] S-(3-methylbutanoyl)dihydrolipoyllysine. 3-Methylbutanoyl-CoA + Enzyme N6-(dihydrolipoyl)lysine <=> CoA + [Dihydrolipoyllysine-residue (2-methylpropanoyl)transferase] S-(3-methylbutanoyl)dihydrolipoyllysine (R04097, EC 2.3.1.168). Catalysed by 2-oxoisovalerate dehydrogenase E2 component (dihydrolipoyl transacylase): pdhC_2.
Links Thiamin diphosphate + 3-Methyl-2-oxobutanoic acid and 2-Methyl-1-hydroxypropyl-ThPP. 3-Methyl-2-oxobutanoic acid + Thiamin diphosphate <=> 2-Methyl-1-hydroxypropyl-ThPP + CO2 (R07599, EC 1.2.4.4). Catalysed by 2-oxoisovalerate dehydrogenase E1 component subunit alpha: bfmBAA (BW727_101907); 2-oxoisovalerate dehydrogenase E1 component subunit beta: bfmBAB (BW727_101908).
Links 2-Methyl-1-hydroxypropyl-ThPP + Enzyme N6-(lipoyl)lysine and Thiamin diphosphate + [Dihydrolipoyllysine-residue (2-methylpropanoyl)transferase] S-(2-methylpropanoyl)dihydrolipoyllysine. 2-Methyl-1-hydroxypropyl-ThPP + Enzyme N6-(lipoyl)lysine <=> [Dihydrolipoyllysine-residue (2-methylpropanoyl)transferase] S-(2-methylpropanoyl)dihydrolipoyllysine + Thiamin diphosphate (R07600, EC 1.2.4.4). Catalysed by 2-oxoisovalerate dehydrogenase E1 component subunit alpha: bfmBAA; 2-oxoisovalerate dehydrogenase E1 component subunit beta: bfmBAB.
Links Thiamin diphosphate + 4-Methyl-2-oxopentanoate and 3-Methyl-1-hydroxybutyl-ThPP. 4-Methyl-2-oxopentanoate + Thiamin diphosphate <=> 3-Methyl-1-hydroxybutyl-ThPP + CO2 (R07601, EC 1.2.4.4). Catalysed by 2-oxoisovalerate dehydrogenase E1 component subunit alpha: bfmBAA; 2-oxoisovalerate dehydrogenase E1 component subunit beta: bfmBAB.
Links 3-Methyl-1-hydroxybutyl-ThPP + Enzyme N6-(lipoyl)lysine and Thiamin diphosphate + [Dihydrolipoyllysine-residue (2-methylpropanoyl)transferase] S-(3-methylbutanoyl)dihydrolipoyllysine. 3-Methyl-1-hydroxybutyl-ThPP + Enzyme N6-(lipoyl)lysine <=> [Dihydrolipoyllysine-residue (2-methylpropanoyl)transferase] S-(3-methylbutanoyl)dihydrolipoyllysine + Thiamin diphosphate (R07602, EC 1.2.4.4). Catalysed by 2-oxoisovalerate dehydrogenase E1 component subunit alpha: bfmBAA; 2-oxoisovalerate dehydrogenase E1 component subunit beta: bfmBAB.
Links Thiamin diphosphate + (S)-3-Methyl-2-oxopentanoic acid and 2-Methyl-1-hydroxybutyl-ThPP. (S)-3-Methyl-2-oxopentanoic acid + Thiamin diphosphate <=> 2-Methyl-1-hydroxybutyl-ThPP + CO2 (R07603, EC 1.2.4.4). Catalysed by 2-oxoisovalerate dehydrogenase E1 component subunit alpha: bfmBAA; 2-oxoisovalerate dehydrogenase E1 component subunit beta: bfmBAB.
Links 2-Methyl-1-hydroxybutyl-ThPP + Enzyme N6-(lipoyl)lysine and Thiamin diphosphate + [Dihydrolipoyllysine-residue (2-methylpropanoyl)transferase] S-(2-methylbutanoyl)dihydrolipoyllysine. 2-Methyl-1-hydroxybutyl-ThPP + Enzyme N6-(lipoyl)lysine <=> [Dihydrolipoyllysine-residue (2-methylpropanoyl)transferase] S-(2-methylbutanoyl)dihydrolipoyllysine + Thiamin diphosphate (R07604, EC 1.2.4.4). Catalysed by 2-oxoisovalerate dehydrogenase E1 component subunit alpha: bfmBAA; 2-oxoisovalerate dehydrogenase E1 component subunit beta: bfmBAB.
(R)-Lipoate => Lipoyl-AMP. ATP + (R)-Lipoate <=> Diphosphate + Lipoyl-AMP (R07770, EC 6.3.1.20). Catalysed by lipoate---protein ligase: lplJ (BW727_100354).
Octanoic acid => [Lipoyl-carrier protein E2]-N6-octanoyl-L-lysine. ATP + Octanoic acid + Lipoyl-carrier protein E2 <=> [Lipoyl-carrier protein E2]-N6-octanoyl-L-lysine + AMP + Diphosphate (R12429, EC 6.3.1.20). Catalysed by lipoate---protein ligase: lplJ.
(R)-Lipoate => Lipoylprotein. ATP + (R)-Lipoate + Glycine cleavage system H <=> Lipoylprotein + AMP + Diphosphate (R12433, EC 6.3.1.20). Catalysed by lipoate---protein ligase: lplJ.
Dihydrolipoate => Dihydrolipoyl-AMP. ATP + Dihydrolipoate <=> Dihydrolipoyl-AMP + Diphosphate (R12434). Catalysed by lipoate---protein ligase: lplJ.
(R)-Lipoate => Enzyme N6-(lipoyl)lysine. ATP + (R)-Lipoate + Lipoyl-carrier protein E2 <=> Enzyme N6-(lipoyl)lysine + AMP + Diphosphate (R12449, EC 6.3.1.20). Catalysed by lipoate---protein ligase: lplJ.

Modules complete in this genome:
Glycine cleavage system (M00621)
Pyruvate oxidation, pyruvate => acetyl-CoA (M00307)
